# Coenzyme metabolism > chlorophyll metabolism > chlorophyll catabolism > PAO-phyllobilin pathway > magnesium dechelatase (SGR)

Organism: Carica papaya
Source: MapMan bin assignment (PLAZA 5.0)

Genes assigned to this bin (2):
- Cpa.g.sc26.62
- Cpa.g.sc29.36

Identifier: 7.13.2.5.1
Parent bin: Coenzyme metabolism > chlorophyll metabolism > chlorophyll catabolism > PAO-phyllobilin pathway
